A KEGG organism pathway
Organism: Streptomyces platensis (Prokaryotes > Bacteria > Actinomycetota > Streptomyces)
Genes are placed on KEGG's reference pathway by orthology. The organism may not use every step.
Only part of this genome's gene assignments is listed here.

Reaction sequence 1:
1) D-Galactose <=> alpha-D-Galactose (R10619, EC 5.1.3.3). Catalysed by aldose 1-epimerase: CP981_12365, CP981_18605.
2) alpha-D-Galactose => alpha-D-Galactose 1-phosphate. ATP + alpha-D-Galactose <=> ADP + alpha-D-Galactose 1-phosphate (R01092, EC 2.7.1.6). Catalysed by galactokinase: galK (CP981_15925), CP981_33060.
3) alpha-D-Galactose 1-phosphate + UDP-glucose <=> UDP-alpha-D-galactose + D-Glucose 1-phosphate. UDP-glucose + alpha-D-Galactose 1-phosphate <=> D-Glucose 1-phosphate + UDP-alpha-D-galactose (R00955, EC 2.7.7.12). Catalysed by UDPglucose--hexose-1-phosphate uridylyltransferase: galT (CP981_15935).
4) UDP-alpha-D-galactose <=> UDP-glucose. UDP-glucose <=> UDP-alpha-D-galactose (R00291, EC 5.1.3.2). Catalysed by UDP-glucose 4-epimerase: galE (CP981_15145), galE (CP981_15930), CP981_18170.

Further reactions:
  D-Galactonate => 2-Dehydro-3-deoxy-D-galactonate. D-Galactonate <=> 2-Dehydro-3-deoxy-D-galactonate + H2O (R03033, EC 4.2.1.6). Catalysed by galactonate dehydratase: CP981_12170.
  D-Tagatose 6-phosphate <=> D-Tagatose 1,6-bisphosphate. D-Tagatose 6-phosphate + ATP <=> D-Tagatose 1,6-bisphosphate + ADP (R03236, EC 2.7.1.11). Catalysed by ATP-dependent phosphofructokinase / diphosphate-dependent phosphofructokinase: CP981_10515, CP981_26910, CP981_35515.
  Lactose => alpha-D-Glucose + D-Galactose. Lactose + H2O <=> alpha-D-Glucose + D-Galactose (R01678, EC 3.2.1.23). Catalysed by beta-galactosidase: CP981_33155.
  alpha-D-Glucose <=> alpha-D-Glucose 6-phosphate. ATP + alpha-D-Glucose <=> ADP + alpha-D-Glucose 6-phosphate (R01786, EC 2.7.1.2). Catalysed by glucokinase: CP981_05965, CP981_10550, CP981_23100, CP981_30880.
  Galactan => D-Galactose. Galactan + H2O <=> D-Galactose + Galactan (R01105, EC 3.2.1.23). Catalysed by beta-galactosidase: CP981_33155; beta-galactosidase: CP981_02365, CP981_09940, CP981_15915.
  alpha-D-Galactosyl-(1->3)-1D-myo-inositol <=> D-Galactose + myo-Inositol. alpha-D-Galactosyl-(1->3)-1D-myo-inositol + H2O <=> myo-Inositol + D-Galactose (R01194, EC 3.2.1.22). Catalysed by alpha-galactosidase: CP981_05250, CP981_05960, CP981_29825, CP981_32775.
  Raffinose => Sucrose. Raffinose + H2O <=> D-Galactose + Sucrose (R01103, EC 3.2.1.22). Catalysed by alpha-galactosidase: CP981_05250, CP981_05960, CP981_29825, CP981_32775.
  Sucrose => D-Glucose + D-Fructose. Sucrose + H2O <=> D-Fructose + D-Glucose (R00801, EC 3.2.1.20). Catalysed by alpha-glucosidase: CP981_00620, CP981_04960, CP981_11085, CP981_11105, CP981_30075.
  Melibiose => D-Galactose + D-Glucose. Melibiose + H2O <=> D-Galactose + D-Glucose (R01101, EC 3.2.1.22). Catalysed by alpha-galactosidase: CP981_05250, CP981_05960, CP981_29825, CP981_32775.
  Stachyose => D-Galactose + Raffinose. Stachyose + H2O <=> Raffinose + D-Galactose (R03634, EC 3.2.1.22). Catalysed by alpha-galactosidase: CP981_05250, CP981_05960, CP981_29825, CP981_32775.
  D-Gal alpha 1->6D-Gal alpha 1->6D-Glucose => Melibiose + D-Galactose. D-Gal alpha 1->6D-Gal alpha 1->6D-Glucose + H2O <=> D-Galactose + Melibiose (R05549, EC 3.2.1.22). Catalysed by alpha-galactosidase: CP981_05250, CP981_05960, CP981_29825, CP981_32775.
  D-Glucose 1-phosphate <=> UDP-glucose. UTP + D-Glucose 1-phosphate <=> Diphosphate + UDP-glucose (R00289, EC 2.7.7.9). Catalysed by UTP--glucose-1-phosphate uridylyltransferase: galU (CP981_16300).
  3-beta-D-Galactosyl-sn-glycerol <=> Glycerol + D-Galactose. 3-beta-D-Galactosyl-sn-glycerol + H2O <=> D-Galactose + Glycerol (R01104, EC 3.2.1.22). Catalysed by alpha-galactosidase: CP981_05250, CP981_05960, CP981_29825, CP981_32775.
  Epimelibiose <=> D-Mannose + D-Galactose. Epimelibiose + H2O <=> D-Mannose + D-Galactose (R01329, EC 3.2.1.22). Catalysed by alpha-galactosidase: CP981_05250, CP981_05960, CP981_29825, CP981_32775.
  Melibiitol <=> D-Sorbitol + D-Galactose. Melibiitol + H2O <=> D-Sorbitol + D-Galactose (R02926, EC 3.2.1.22). Catalysed by alpha-galactosidase: CP981_05250, CP981_05960, CP981_29825, CP981_32775.

Name of this pathway: Galactose metabolism - Streptomyces platensis
KEGG pathway spla00052
Class: Metabolism > Carbohydrate metabolism

Modules complete in this genome:
  Galactose degradation, Leloir pathway, galactose => alpha-D-glucose-1P (M00632)
  UDP-Gal biosynthesis, Gal => UDP-Gal (M00554)
